# RNA biosynthesis > RNA polymerase II-dependent transcription > transcription co-activation > MEDIATOR complex > head module > component MED6

Organism: Ananas comosus
Source: MapMan bin assignment (PLAZA 5.0)

Genes assigned to this bin (1):
- Aco002731

Identifier: 15.3.4.4.1.1
Parent bin: RNA biosynthesis > RNA polymerase II-dependent transcription > transcription co-activation > MEDIATOR complex > head module
